CTP biosynthesis via de novo pathway in Thiothrix eikelboomii

Class: Pyrimidine metabolism. Proteins placed by automatic annotation (unreviewed entries).

Sub-pathway: UDP from UMP (UMPK route)
Step 1 of 1: UMP kinase (EC 2.7.4.22). Genes: pyrH (SAMN02745130_02215, A0A1T4WYK0)
  UMP + ATP = UDP + ADP [RHEA:24400]

Sub-pathway: CTP from UDP
Step 2 of 2: CTP synthase (glutamine hydrolyzing) (EC 6.3.4.2). Genes: pyrG (SAMN02745130_03633, A0A1T4XXV9)
  UTP + L-glutamine + ATP + H2O = CTP + L-glutamate + ADP + phosphate + 2 H(+) [RHEA:26426]
  UTP + NH4(+) + ATP = CTP + ADP + phosphate + 2 H(+) [RHEA:16597]
  L-glutamine + H2O = L-glutamate + NH4(+) [RHEA:15889]
